Phosphatidylethanolamine biosynthesis in Roseibium hamelinense

Class: Phospholipid metabolism. Proteins placed by automatic annotation (unreviewed entries).

Sub-pathway: phosphatidylethanolamine from CDP-diacylglycerol
Step 2 of 2: phosphatidylserine decarboxylase (EC 4.1.1.65). Genes: psd (JM93_01893, A0A562T7S6)
  a 1,2-diacyl-sn-glycero-3-phospho-L-serine + H(+) = a 1,2-diacyl-sn-glycero-3-phosphoethanolamine + CO2 [RHEA:20828]
